Organism: Hipposideros armiger. Proteins placed by automatic annotation (unreviewed entries).

Member: alkylglycerone-phosphate synthase (EC 2.5.1.26). Genes: AGPS (A0A8B7SAC3)
  a long chain fatty alcohol + a 1-acylglycerone 3-phosphate = a 1-O-alkylglycerone 3-phosphate + a long-chain fatty acid + H(+) [RHEA:36171]
  1-hexadecanoylglycerone 3-phosphate + hexadecan-1-ol = 1-O-hexadecylglycerone 3-phosphate + hexadecanoate + H(+) [RHEA:40659]
  1-hexadecanoylglycerone 3-phosphate + a long-chain fatty acid = a 1-acylglycerone 3-phosphate + hexadecanoate [RHEA:40727]

Pathway: ether lipid biosynthesis (glycerolipid metabolism) in Hipposideros armiger.
